Organism: Leptospirillum ferrodiazotrophum. Proteins placed by automatic annotation (unreviewed entries).

Sub-pathway: sulfite from sulfate
Step 1 of 3: sulfate adenylyltransferase (EC 2.7.7.4). Genes: sat (UBAL3_79160035, C6HVJ0)
  sulfate + ATP + H(+) = adenosine 5'-phosphosulfate + diphosphate [RHEA:18133]

Pathway: hydrogen sulfide biosynthesis (sulfur metabolism) in Leptospirillum ferrodiazotrophum.
